Multi-process regulation > Rop-GTPase regulatory system > ROP GTPase effector activities
Glycine max, MapMan bin assignment (PLAZA 5.0)

Identifier: 27.4.5
Parent bin: Multi-process regulation > Rop-GTPase regulatory system
Child terms with annotated genes: Multi-process regulation > Rop-GTPase regulatory system > ROP GTPase effector activities > GTPase effector (RIP) (10); Multi-process regulation > Rop-GTPase regulatory system > ROP GTPase effector activities > GTPase effector (RIC) (15); Multi-process regulation > Rop-GTPase regulatory system > ROP GTPase effector activities > GTPase effector (BDR) (19)

Multi-process regulation > Rop-GTPase regulatory system > ROP GTPase effector activities > GTPase effector (RIP) (10):
- LOC100798862 (interactor of constitutive active ROPs 3)
- LOC100809009 (interactor of constitutive active ROPs 3)
- LOC100810346 (interactor of constitutive active ROPs 2, chloroplastic)
- Glyma.11G151915
- LOC100798050 (interactor of constitutive active ROPs 3)
- LOC100799542 (interactor of constitutive active ROPs 2, chloroplastic)
- LOC100798652 (interactor of constitutive active ROPs 2, chloroplastic)
- LOC100816663 (interactor of constitutive active ROPs 4)
- LOC100781372 (interactor of constitutive active ROPs 2, chloroplastic)
- LOC100816870 (interactor of constitutive active ROPs 4)

Multi-process regulation > Rop-GTPase regulatory system > ROP GTPase effector activities > GTPase effector (RIC) (15):
- Glyma.10G038900
- LOC100306617 (uncharacterized LOC100306617)
- LOC100527236 (uncharacterized LOC100527236)
- LOC100776318 (CRIB domain-containing protein RIC7)
- LOC100780107 (CRIB domain-containing protein RIC6)
- LOC100785763 (CRIB domain-containing protein RIC3)
- LOC100787187 (CRIB domain-containing protein RIC4)
- LOC100788423 (CRIB domain-containing protein RIC10)
- LOC100790253 (CRIB domain-containing protein RIC4)
- LOC100790434 (CRIB domain-containing protein RIC6)
- LOC100808922 (CRIB domain-containing protein RIC1)
- LOC100812141 (CRIB domain-containing protein RIC4)
- LOC102660305 (CRIB domain-containing protein RIC10)
- LOC102666076 (CRIB domain-containing protein RIC5)
- LOC102666244 (CRIB domain-containing protein RIC7)

Multi-process regulation > Rop-GTPase regulatory system > ROP GTPase effector activities > GTPase effector (BDR) (19):
LOC100810457, LOC100782214, LOC100800721, LOC100801654, LOC100817578, LOC100815870, LOC100813272, LOC102666073, LOC100800778, LOC100812649, Glyma.01G174600, LOC100813032, LOC102664990, LOC100792748, LOC100783667, LOC100791744, LOC100820581, LOC100800198, LOC100817035
